# RNA processing > mRNA silencing > miRNA pathway > miRNA uridylation and cytidylation > uridylyltransferase (URT1)

Organism: Zoysia japonica ssp. nagirizaki
Source: MapMan bin assignment (PLAZA 5.0)

Genes assigned to this bin (3):
- Zjn_sc00152.1.g00790.1.sm.mkhc
- Zjn_sc00057.1.g01600.1.sm.mkhc
- Zjn_sc00136.1.g00020.1.sm.mkhc

Identifier: 16.9.2.9.2
Parent bin: RNA processing > mRNA silencing > miRNA pathway > miRNA uridylation and cytidylation
